Organism: Coffea canephora
Source: MapMan bin assignment (PLAZA 5.0)

Genes assigned to this bin (2):
- Cc04_g16080
- Cc07_g01490

MapMan bin: Protein translocation > nucleus > nucleocytoplasmic transport > cargo receptor activities > transport karyopherin (TNPO3)
Identifier: 23.5.1.2.15
Parent bin: Protein translocation > nucleus > nucleocytoplasmic transport > cargo receptor activities
